# RNA biosynthesis > DNA-dependent RNA polymerase complexes > RNA polymerase V complex > subunit NRPE9

Organism: Marchantia polymorpha
Source: MapMan bin assignment (MapMan store resource 538)

Genes assigned to this bin (3):
- mapoly0020s0069
- mapoly0028s0097
- mapoly0087s0071

Identifier: 15.1.5.7
Parent bin: RNA biosynthesis > DNA-dependent RNA polymerase complexes > RNA polymerase V complex
